Organism: Flavobacterium weaverense. Proteins placed by automatic annotation (unreviewed entries).

Sub-pathway: L-valine from pyruvate
Step 1 of 4: acetolactate synthase (EC 2.2.1.6). Genes: BC961_1551 (A0A3L9ZSZ0), BC961_1550 (A0A3M0A9S4)
  2 pyruvate + H(+) = (2S)-2-acetolactate + CO2 [RHEA:25249]
Step 3 of 4: dihydroxy-acid dehydratase (EC 4.2.1.9). Genes: ilvD (BC961_1552, A0A3L9ZU69)
  (2R,3R)-2,3-dihydroxy-3-methylpentanoate = (S)-3-methyl-2-oxopentanoate + H2O [RHEA:27694]
  (2R)-2,3-dihydroxy-3-methylbutanoate = 3-methyl-2-oxobutanoate + H2O [RHEA:24809]

Not placed at a step:
Other members. Genes: BC961_1549 (A0A3L9ZSB1)

Pathway: L-valine biosynthesis (amino-acid biosynthesis) in Flavobacterium weaverense.
